Organism: Succinivibrio dextrinosolvens. Proteins placed by automatic annotation (unreviewed entries).

Sub-pathway: L-cysteine from L-serine
Step 1 of 2: serine O-acetyltransferase (EC 2.3.1.30). Genes: SAMN04487865_100512 (A0A662Z8C0)
  L-serine + acetyl-CoA = O-acetyl-L-serine + CoA [RHEA:24560]
Step 2 of 2: cysteine synthase (EC 2.5.1.47). Genes: SAMN04487865_10758 (A0A662ZFV3)
  O-acetyl-L-serine + hydrogen sulfide = L-cysteine + acetate [RHEA:14829]

Pathway: L-cysteine biosynthesis (amino-acid biosynthesis) in Succinivibrio dextrinosolvens.
